Organism: Zymoseptoria brevis. Proteins placed by automatic annotation (unreviewed entries).

Other members. Genes: TI39_contig5817g00005 (A0A0F4G694), TI39_contig4337g00006 (A0A0F4G7G6), TI39_contig5840g00002 (A0A0F4G8L9), TI39_contig4181g00003 (A0A0F4GAW5), TI39_contig4119g00018 (A0A0F4GEA6), TI39_contig1051g00010 (A0A0F4GEE0), TI39_contig851g00013 (A0A0F4GEX1), TI39_contig671g00005 (A0A0F4GFW6), TI39_contig386g00003 (A0A0F4GN29), TI39_contig374g00029 (A0A0F4GPC9), TI39_contig354g00085 (A0A0F4GQB3), TI39_contig354g00148 (A0A0F4GRD0), TI39_contig340g00005 (A0A0F4GT11), TI39_contig284g00002 (A0A0F4GX84), TI39_contig76g00002 (A0A0F4H141)

Pathway: protein ubiquitination (protein modification) in Zymoseptoria brevis.
